Pyrimidine synthesis in Prevotella loescheii DSM 19665
Subsystem of AGORA2 Prevotella loescheii DSM 19665, a genome-scale metabolic model of Prevotella loescheii DSM 19665, version 2.01. It holds 13 reactions and 16 genes.
Reactions are grouped by the subsystem they have in other AGORA2 strains.

reaction | equation | compartment | EC | gene rule | PMID
Carbamoyl-Phosphate Synthase (Glutamine-Hydrolysing) | 2 ATP + L-glutamine + H2O + Bicarbonate → 2 ADP + Carbamoyl phosphate + L-glutamate + 2 H+ + phosphate | cytoplasm | 6.3.5.5 | 1122985.3.peg.1115 or 1122985.3.peg.1116 | -
aspartate carbamoyltransferase | L-aspartate + Carbamoyl phosphate → N-Carbamoyl-L-aspartate + H+ + phosphate | cytoplasm | 2.1.3.2 | 1122985.3.peg.1301 | -
Dihydroorotase | (S)-dihydroorotate + H2O ⇌ N-Carbamoyl-L-aspartate + H+ | cytoplasm | 3.5.2.3 | 1122985.3.peg.905 | -
CTP Synthase (Glutamine) | ATP + L-glutamine + H2O + UTP → ADP + CTP + L-glutamate + 2 H+ + phosphate | cytoplasm | 6.3.4.2 | 1122985.3.peg.2699 | -
dihydoorotic acid dehydrogenase (quinone8) | (S)-dihydroorotate + Ubiquinone-8 → Orotate + Ubiquinol-8 | cytoplasm | 1.3.5.2 | 1122985.3.peg.938 or 1122985.3.peg.939 | -
Orotidine-5-phosphate pyrophosphate phosphoribosyltransferase | Orotate + 5-Phospho-alpha-D-ribose 1-diphosphate → Orotidine 5-phosphate + Diphosphate | cytoplasm | 2.4.2.10 | 1122985.3.peg.1768 | -
Orotidine-5-Phosphate Decarboxylase | H+ + Orotidine 5-phosphate → CO2 + UMP | cytoplasm | 4.1.1.23 | 1122985.3.peg.1452 | -
dihydroorotic acid (menaquinone-8) | (S)-dihydroorotate + Menaquinone 8 → Menaquinol 8 + Orotate | cytoplasm | 1.3.5.2 | 1122985.3.peg.938 or 1122985.3.peg.939 | -
thymidine kinase GTPThymidine | GTP + Thymidine → dTMP + GDP + H+ | cytoplasm | 2.7.1.21 | - | -
Uridine Kinase (ATP:Uridine) | ATP + Uridine → ADP + H+ + UMP | cytoplasm | 2.7.1.213, 2.7.1.48 | g.29664.CDS.1739 or g.29664.CDS.1937 | -
uridine kinase (GTP:Uridine) | GTP + Uridine → GDP + H+ + UMP | cytoplasm | 2.7.1.48 | g.29664.CDS.1937 or g.29664.CDS.1739 | -
uridine kinase (ITP:Uridine) | ITP(3-) + Uridine → H+ + IDP(3-) + UMP | cytoplasm | 2.7.1.48 | g.29664.CDS.1739 or g.29664.CDS.1937 | -
yUMP synthetase | alpha-D-Ribose 5-phosphate + uracil ⇌ H2O + Pseudouridine 5-phosphate | cytoplasm | 4.2.1.70 | (g.29664.CDS.67 and g.29664.CDS.2235) or (unknown gene and g.29664.CDS.687 and unknown genes and g.29664.CDS.179 and g.29664.CDS.2008) | -

Genes: 1122985.3.peg.1301, 1122985.3.peg.1115, 1122985.3.peg.1116, 1122985.3.peg.2699, 1122985.3.peg.938, 1122985.3.peg.939, 1122985.3.peg.905, 1122985.3.peg.1452, 1122985.3.peg.1768, g.29664.CDS.1739, g.29664.CDS.1937, g.29664.CDS.67, g.29664.CDS.2235, g.29664.CDS.687, g.29664.CDS.179, g.29664.CDS.2008